Protein biosynthesis > ribosome biogenesis > large ribosomal subunit (LSU) > LSU proteome > component eL31
Manihot esculenta, MapMan bin assignment (MapMan store resource 540)

Identifier: 17.1.2.1.34
Parent bin: Protein biosynthesis > ribosome biogenesis > large ribosomal subunit (LSU) > LSU proteome

Genes assigned to this bin (3):
- LOC110624075 (60S ribosomal protein L31)
- LOC110612163 (60S ribosomal protein L31)
- LOC110624076 (60S ribosomal protein L31)
